Organism: Endobacterium cereale. Proteins placed by automatic annotation (unreviewed entries).

Member: enoyl-[acyl-carrier-protein] reductase (NADH) (EC 1.3.1.9). Genes: fabI (GAO09_02780, A0A6A8A588), fabI (GAO09_16130, A0A6A8A8J4)
  a 2,3-saturated acyl-[ACP] + NAD(+) = a (2E)-enoyl-[ACP] + NADH + H(+) [RHEA:10240]
Member: beta-ketoacyl-[acyl-carrier-protein] synthase III (EC 2.3.1.180). Genes: fabH (GAO09_20865, A0A6A8ACP2)
  malonyl-[ACP] + acetyl-CoA + H(+) = 3-oxobutanoyl-[ACP] + CO2 + CoA [RHEA:12080]
Member: 3-hydroxyacyl-[acyl-carrier-protein] dehydratase (EC 4.2.1.59). Genes: fabA (GAO09_02770, A0A6A8A6U4)
  a (3R)-hydroxyacyl-[ACP] = a (2E)-enoyl-[ACP] + H2O [RHEA:13097]
Member: 3-oxoacyl-[acyl-carrier-protein] reductase (EC 1.1.1.100). Genes: fabG (GAO09_20355, A0A6A8AEQ2)
  a (3R)-hydroxyacyl-[ACP] + NADP(+) = a 3-oxoacyl-[ACP] + NADPH + H(+) [RHEA:17397]
Member: beta-ketoacyl-[acyl-carrier-protein] synthase I (EC 2.3.1.41); beta-ketoacyl-[acyl-carrier-protein] synthase II (EC 2.3.1.179). Genes: fabF (GAO09_20345, A0A6A8AGN6)
  a fatty acyl-[ACP] + malonyl-[ACP] + H(+) = a 3-oxoacyl-[ACP] + holo-[ACP] + CO2 [RHEA:22836]
  (9Z)-hexadecenoyl-[ACP] + malonyl-[ACP] + H(+) = 3-oxo-(11Z)-octadecenoyl-[ACP] + holo-[ACP] + CO2 [RHEA:55040]
Other members. Genes: GAO09_12630 (A0A6A8ACE3), acpP (GAO09_20350, A0A6A8AF23), GAO09_19680 (A0A6A8AGA4)

Pathway: fatty acid biosynthesis (lipid metabolism) in Endobacterium cereale.
